1-deoxy-D-xylulose 5-phosphate biosynthesis in Streptomyces scabichelini

Class: Metabolic intermediate biosynthesis. Proteins placed by automatic annotation (unreviewed entries).

Sub-pathway: 1-deoxy-D-xylulose 5-phosphate from D-glyceraldehyde 3-phosphate and pyruvate
Step 1 of 1: 1-deoxy-D-xylulose-5-phosphate synthase (EC 2.2.1.7). Genes: dxs (G5C60_32320, A0A6G4VDL0), dxs (G5C60_41810, A0A6G4VJ14)
  D-glyceraldehyde 3-phosphate + pyruvate + H(+) = 1-deoxy-D-xylulose 5-phosphate + CO2 [RHEA:12605]

Not placed at a step:
Other members. Genes: G5C60_44350 (A0A6G4VKY6)
